Organism: Rugosimonospora africana. Proteins placed by automatic annotation (unreviewed entries).

Sub-pathway: IMP from 5-formamido-1-(5-phospho-D-ribosyl)imidazole-4-carboxamide
Step 1 of 1: IMP cyclohydrolase (EC 3.5.4.10); phosphoribosylaminoimidazolecarboxamide formyltransferase (EC 2.1.2.3). Genes: purH (Raf01_03060, A0A8J3QJH1)
  IMP + H2O = 5-formamido-1-(5-phospho-D-ribosyl)imidazole-4-carboxamide [RHEA:18445]
  (6R)-10-formyltetrahydrofolate + 5-amino-1-(5-phospho-beta-D-ribosyl)imidazole-4-carboxamide = 5-formamido-1-(5-phospho-D-ribosyl)imidazole-4-carboxamide + (6S)-5,6,7,8-tetrahydrofolate [RHEA:22192]

Sub-pathway: N(1)-(5-phospho-D-ribosyl)glycinamide from 5-phospho-alpha-D-ribose 1-diphosphate
Step 1 of 2: amidophosphoribosyltransferase (EC 2.4.2.14). Genes: purF (Raf01_15300, A0A8J3QQ12)
  5-phospho-beta-D-ribosylamine + L-glutamate + diphosphate = 5-phospho-alpha-D-ribose 1-diphosphate + L-glutamine + H2O [RHEA:14905]
Step 2 of 2: phosphoribosylamine--glycine ligase (EC 6.3.4.13). Genes: purD (Raf01_15120, A0A8J3QPG8)
  5-phospho-beta-D-ribosylamine + glycine + ATP = N(1)-(5-phospho-beta-D-ribosyl)glycinamide + ADP + phosphate + H(+) [RHEA:17453]

Sub-pathway: N(2)-formyl-N(1)-(5-phospho-D-ribosyl)glycinamide from N(1)-(5-phospho-D-ribosyl)glycinamide (10-formyl THF route)
Step 1 of 1: phosphoribosylglycinamide formyltransferase 1 (EC 2.1.2.2). Genes: purN (Raf01_03070, A0A8J3QJH9)
  N(1)-(5-phospho-beta-D-ribosyl)glycinamide + (6R)-10-formyltetrahydrofolate = N(2)-formyl-N(1)-(5-phospho-beta-D-ribosyl)glycinamide + (6S)-5,6,7,8-tetrahydrofolate + H(+) [RHEA:15053]

Sub-pathway: 5-amino-1-(5-phospho-D-ribosyl)imidazole from N(2)-formyl-N(1)-(5-phospho-D-ribosyl)glycinamide
Step 1 of 2: phosphoribosylformylglycinamidine synthase (EC 6.3.5.3). Genes: purS (Raf01_15250, A0A8J3QLV3), purL_2 (Raf01_15270, A0A8J3QPH6)
  N(2)-formyl-N(1)-(5-phospho-beta-D-ribosyl)glycinamide + L-glutamine + ATP + H2O = 2-formamido-N(1)-(5-O-phospho-beta-D-ribosyl)acetamidine + L-glutamate + ADP + phosphate + H(+) [RHEA:17129]
Step 1 of 2: phosphoribosylformylglycinamidine synthase (EC 6.3.5.3); glutaminase (EC 3.5.1.2). Genes: purL_1 (Raf01_15260, A0A8J3QNJ5)
  N(2)-formyl-N(1)-(5-phospho-beta-D-ribosyl)glycinamide + L-glutamine + ATP + H2O = 2-formamido-N(1)-(5-O-phospho-beta-D-ribosyl)acetamidine + L-glutamate + ADP + phosphate + H(+) [RHEA:17129]
  L-glutamine + H2O = L-glutamate + NH4(+) [RHEA:15889]
Step 2 of 2: phosphoribosylformylglycinamidine cyclo-ligase (EC 6.3.3.1). Genes: purM_2 (Raf01_88740, A0A8J3R360), purM_1 (Raf01_15310, A0A8J3VNM0)
  2-formamido-N(1)-(5-O-phospho-beta-D-ribosyl)acetamidine + ATP = 5-amino-1-(5-phospho-beta-D-ribosyl)imidazole + ADP + phosphate + H(+) [RHEA:23032]

Sub-pathway: 5-amino-1-(5-phospho-D-ribosyl)imidazole-4-carboxylate from 5-amino-1-(5-phospho-D-ribosyl)imidazole (N5-CAIR route)
Step 1 of 2: 5-(carboxyamino)imidazole ribonucleotide synthase (EC 6.3.4.18). Genes: purK (Raf01_02150, A0A8J3VNB7)
  5-amino-1-(5-phospho-beta-D-ribosyl)imidazole + hydrogencarbonate + ATP = 5-carboxyamino-1-(5-phospho-D-ribosyl)imidazole + ADP + phosphate + 2 H(+) [RHEA:19317]
Step 2 of 2: 5-(carboxyamino)imidazole ribonucleotide mutase (EC 5.4.99.18). Genes: purE (Raf01_02140, A0A8J3VMT7)
  5-carboxyamino-1-(5-phospho-D-ribosyl)imidazole + H(+) = 5-amino-1-(5-phospho-D-ribosyl)imidazole-4-carboxylate [RHEA:13193]

Sub-pathway: 5-amino-1-(5-phospho-D-ribosyl)imidazole-4-carboxamide from 5-amino-1-(5-phospho-D-ribosyl)imidazole-4-carboxylate
Step 1 of 2: phosphoribosylaminoimidazolesuccinocarboxamide synthase (EC 6.3.2.6). Genes: purC (Raf01_15230, A0A8J3QMQ9)
  5-amino-1-(5-phospho-D-ribosyl)imidazole-4-carboxylate + L-aspartate + ATP = (2S)-2-[5-amino-1-(5-phospho-beta-D-ribosyl)imidazole-4-carboxamido]succinate + ADP + phosphate + 2 H(+) [RHEA:22628]
Step 2 of 2: adenylosuccinate lyase (EC 4.3.2.2). Genes: Raf01_15220 (A0A8J3QLR7)
  (2S)-2-[5-amino-1-(5-phospho-beta-D-ribosyl)imidazole-4-carboxamido]succinate = 5-amino-1-(5-phospho-beta-D-ribosyl)imidazole-4-carboxamide + fumarate [RHEA:23920]
  N(6)-(1,2-dicarboxyethyl)-AMP = fumarate + AMP [RHEA:16853]

Pathway: IMP biosynthesis via de novo pathway (purine metabolism) in Rugosimonospora africana.
